IMP biosynthesis via salvage pathway in Ornithinibacillus caprae

Class: Purine metabolism. Proteins placed by automatic annotation (unreviewed entries).

Sub-pathway: IMP from hypoxanthine
Step 1 of 1: hypoxanthine phosphoribosyltransferase (EC 2.4.2.8). Genes: hpt (GMD78_06545, A0A6N8FF43)
  GMP + diphosphate = guanine + 5-phospho-alpha-D-ribose 1-diphosphate [RHEA:25424]
  IMP + diphosphate = hypoxanthine + 5-phospho-alpha-D-ribose 1-diphosphate [RHEA:17973]
